(R)-pantothenate biosynthesis in Jejuibacter calystegiae

Class: Cofactor biosynthesis. Proteins placed by automatic annotation (unreviewed entries).

Sub-pathway: (R)-pantoate from 3-methyl-2-oxobutanoate
Step 1 of 2: 3-methyl-2-oxobutanoate hydroxymethyltransferase (EC 2.1.2.11). Genes: panB (FEM41_09855, A0A4P8YMY6)
  (6R)-5,10-methylene-5,6,7,8-tetrahydrofolate + 3-methyl-2-oxobutanoate + H2O = 2-dehydropantoate + (6S)-5,6,7,8-tetrahydrofolate [RHEA:11824]
Step 2 of 2: 2-dehydropantoate 2-reductase (EC 1.1.1.169). Genes: panE (FEM41_10935, A0A4P8YHE5), FEM41_23315 (A0A4P8YR68)
  (R)-pantoate + NADP(+) = 2-dehydropantoate + NADPH + H(+) [RHEA:16233]

Sub-pathway: beta-alanine from L-aspartate
Step 1 of 1: aspartate 1-decarboxylase (EC 4.1.1.11). Genes: panD (FEM41_09845, A0A4P8YH79)
  L-aspartate + H(+) = beta-alanine + CO2 [RHEA:19497]

Sub-pathway: (R)-pantothenate from (R)-pantoate and beta-alanine
Step 1 of 1: pantoate--beta-alanine ligase (AMP-forming) (EC 6.3.2.1). Genes: panC (FEM41_09850, A0A4P8YH28)
  (R)-pantoate + beta-alanine + ATP = (R)-pantothenate + AMP + diphosphate + H(+) [RHEA:10912]
